EMBL GEMs Pseudoalteromonas ruthenica CP76: Membrane Lipid Metabolism
Organism: Pseudoalteromonas ruthenica CP76
57 reactions and 31 genes.
The model file names no subsystems; reactions are grouped by the subsystem or pathway that their identifiers have in BiGG, VMH, KEGG or MetaCyc, so a group may be only a fragment of its pathway.

- Butanoyl-CoA + FAD ⇌ Crotonoyl-CoA + FADH2 in the cytosol. Acyl-CoA dehydrogenase (butanoyl-CoA) (EC 1.3.99.3), encoded by WP_022944552.1 or ACXAEG_RS18055 [WP_022945183_1] or WP_022946283.1 or fadE [WP_022946719_1].
- (S)-3-Hydroxybutanoyl-CoA ⇌ Crotonoyl-CoA + H2O in the cytosol. 3-hydroxyacyl-CoA dehydratase (3-hydroxybutanoyl-CoA) (EC 4.2.1.55), encoded by ACXAEG_RS07030 [WP_022944551_1] or WP_022944750.1 or WP_022944863.1.
- FAD + Hexanoyl-CoA (n-C6:0CoA) ⇌ FADH2 + Trans-Hex-2-enoyl-CoA in the cytosol. Acyl-CoA dehydrogenase (hexanoyl-CoA) (EC 1.3.99.3), encoded by WP_022944552.1 or ACXAEG_RS18055 [WP_022945183_1] or WP_022946283.1 or fadE [WP_022946719_1].
- (S)-3-Hydroxyhexanoyl-CoA ⇌ H2O + Trans-Hex-2-enoyl-CoA in the cytosol. 3-hydroxyacyl-CoA dehydratase (3-hydroxyhexanoyl-CoA) (EC 4.2.1.74), encoded by WP_022944116.1 or ACXAEG_RS07030 [WP_022944551_1] or WP_022944750.1 or WP_022944863.1.
- FAD + Octanoyl-CoA (n-C8:0CoA) ⇌ FADH2 + Trans-Oct-2-enoyl-CoA in the cytosol. Acyl-CoA dehydrogenase (octanoyl-CoA) (EC 1.3.99.3), encoded by WP_022944552.1 or ACXAEG_RS18055 [WP_022945183_1] or WP_022946283.1 or fadE [WP_022946719_1].
- (S)-3-Hydroxyoctanoyl-CoA ⇌ H2O + Trans-Oct-2-enoyl-CoA in the cytosol. 3-hydroxyacyl-CoA dehydratase (3-hydroxyoctanoyl-CoA) (EC 4.2.1.74), encoded by WP_022944116.1 or ACXAEG_RS07030 [WP_022944551_1] or WP_022944750.1 or WP_022944863.1.
- Dodecanoyl-CoA (n-C12:0CoA) + FAD → Trans-Dodec-2-enoyl-CoA + FADH2 in the cytosol. Acyl-CoA dehydrogenase (dodecanoyl-CoA) (EC 1.3.99.3), encoded by WP_022944552.1 or ACXAEG_RS18055 [WP_022945183_1] or WP_022946283.1 or fadE [WP_022946719_1].
- (S)-3-Hydroxydodecanoyl-CoA ⇌ Trans-Dodec-2-enoyl-CoA + H2O in the cytosol. 3-hydroxyacyl-CoA dehydratase (3-hydroxydodecanoyl-CoA) (EC 4.2.1.74), encoded by ACXAEG_RS07030 [WP_022944551_1] or WP_022944750.1 or WP_022944863.1.
- FAD + Tetradecanoyl-CoA (n-C14:0CoA) ⇌ FADH2 + Trans-Tetradec-2-enoyl-CoA in the cytosol. Acyl-CoA dehydrogenase (tetradecanoyl-CoA) (EC 1.3.99.3), encoded by WP_022944552.1 or ACXAEG_RS18055 [WP_022945183_1] or WP_022946283.1 or fadE [WP_022946719_1].
- Tetradecenoyl-CoA (n-C14:1CoA) ⇌ Trans-Tetradec-2-enoyl-CoA in the cytosol. 3-cis-2-trans-enoyl-CoA isomerase (EC 5.3.3.8), encoded by ACXAEG_RS07030 [WP_022944551_1] or WP_022944863.1 or WP_026110939.1.
- (S)-3-Hydroxytetradecanoyl-CoA ⇌ H2O + Trans-Tetradec-2-enoyl-CoA in the cytosol. 3-hydroxyacyl-CoA dehydratase (3-hydroxytetradecanoyl-CoA) (EC 4.2.1.74), encoded by WP_022944116.1 or ACXAEG_RS07030 [WP_022944551_1] or WP_022944750.1 or WP_022944863.1.
- FAD + Stearoyl-CoA (n-C18:0CoA) ⇌ FADH2 + Trans-Octadec-2-enoyl-CoA in the cytosol. Acyl-CoA dehydrogenase (octadecanoyl-CoA), encoded by WP_022944552.1 or WP_022946283.1 or fadE [WP_022946719_1].
- Octadecenoyl-CoA (n-C18:1CoA) ⇌ Trans-Octadec-2-enoyl-CoA in the cytosol. 3-cis-2-trans-enoyl-CoA isomerase (EC 5.3.3.8), encoded by ACXAEG_RS07030 [WP_022944551_1] or WP_022944863.1 or WP_026110939.1.
- (S)-3-Hydroxyoctadecanoyl-CoA ⇌ H2O + Trans-Octadec-2-enoyl-CoA in the cytosol. 3-hydroxyacyl-CoA dehydratase (3-hydroxyoctadecanoyl-CoA) (EC 4.2.1.134), encoded by ACXAEG_RS07030 [WP_022944551_1] or WP_022944750.1 or WP_022944863.1.
- Hexadecenoyl-CoA (n-C16:1CoA) ⇌ Trans-Hexadec-2-enoyl-CoA in the cytosol. 3-cis-2-trans-enoyl-CoA isomerase (EC 5.3.3.8), encoded by ACXAEG_RS07030 [WP_022944551_1] or WP_022944863.1 or WP_026110939.1.
- FAD + Palmitoyl-CoA (n-C16:0CoA) ⇌ FADH2 + Trans-Hexadec-2-enoyl-CoA in the cytosol. Acyl-CoA dehydrogenase (hexadecanoyl-CoA) (EC 1.3.99.3), encoded by WP_022944552.1 or ACXAEG_RS18055 [WP_022945183_1] or WP_022946283.1 or fadE [WP_022946719_1].
- (S)-3-Hydroxyhexadecanoyl-CoA ⇌ H2O + Trans-Hexadec-2-enoyl-CoA in the cytosol. 3-hydroxyacyl-CoA dehydratase (3-hydroxyhexadecanoyl-CoA) (EC 4.2.1.74), encoded by WP_022944116.1 or ACXAEG_RS07030 [WP_022944551_1] or WP_022944750.1 or WP_022944863.1.
- Glycerol 3-phosphate + 0.14 Cis-hexadec-9-enoyl-[acyl-carrier protein] (n-C16:1) + 0.04 Myristoyl-ACP (n-C14:0ACP) + Cis-octadec-11-enoyl-[acyl-carrier protein] (n-C18:1) + 0.72 Palmitoyl-ACP (n-C16:0ACP) + 0.1 Cis-tetradec-7-enoyl-[acyl-carrier protein] (n-C14:1) → 2 Acyl carrier protein + 0.02 Phosphatidate (E.coli) in the cytosol. Phosphatidic acid synthase (Ecoli), encoded by WP_022944319.1 and WP_081604454.1.
- Acyl carrier protein + Acetyl-CoA ⇌ Acetyl-ACP + CoA in the cytosol. Acetyl-CoA ACP transacylase (EC 2.3.1.86), encoded by WP_022943859.1 or WP_022943862.1 or fabB [WP_022945657_1] or WP_026111037.1.
- Acetyl-ACP + H+ + Malonyl-[acyl-carrier protein] → Acyl carrier protein + Acetoacetyl-ACP + CO2 in the cytosol. Beta-ketoacyl-ACP synthase (EC 2.3.1.86), encoded by WP_022943859.1 or WP_022943862.1 or fabB [WP_022945657_1] or WP_022945955.1 or WP_026111037.1.
- Acyl carrier protein + Malonyl-CoA ⇌ CoA + Malonyl-[acyl-carrier protein] in the cytosol. Malonyl-CoA-ACP transacylase (EC 2.3.1.86), encoded by WP_022945958.1 or (acpP [WP_022945956_1] and WP_022945958.1).
- Acetyl-CoA + H+ + Malonyl-[acyl-carrier protein] → Acetoacetyl-ACP + CO2 + CoA in the cytosol. Beta-ketoacyl-ACP synthase (2) (EC 2.3.1.180), encoded by WP_022943859.1 or WP_022943862.1 or WP_026111037.1.
- Dodecanoyl-ACP (n-C12:0ACP) + 2 H+ + Malonyl-[acyl-carrier protein] + NADPH → (R)-3-Hydroxytetradecanoyl-[acyl-carrier protein] + Acyl carrier protein + CO2 + NADP+ in the cytosol. 3-hydroxy-myristoyl-ACP synthesis, encoded by (fabB [WP_022945657_1] and fabG [WP_022945957_1]) or (WP_022945955.1 and fabG [WP_022945957_1]).
- H+ + Malonyl-[acyl-carrier protein] → Acetyl-ACP + CO2 in the cytosol. Malonyl-ACP decarboxylase (EC 4.1.1.87), encoded by WP_022943859.1 or WP_022943862.1 or fabB [WP_022945657_1] or WP_026111037.1.
- CTP + H+ + 0.02 Phosphatidate (E.coli) ⇌ Diphosphate + 0.02 CDPdiacylglycerol (E coli) in the cytosol. CDP-Diacylglycerol synthetase (Ecoli), encoded by WP_022946758.1.
- Glycerol 3-phosphate + 0.02 CDPdiacylglycerol (E coli) ⇌ CMP + H+ + 0.02 Phosphatidylglycerophosphate (Ecoli) in the cytosol. Phosphatidylglycerol synthase (Ecoli), encoded by pgsA [WP_022944538_1].
- H2O + 0.02 Phosphatidylglycerophosphate (Ecoli) → Phosphate + 0.02 Phosphatidylglycerol (Ecoli) in the cytosol. Phosphatidylglycerol phosphate phosphatase (Ecoli) (EC 3.1.3.27), encoded by WP_022943550.1.
- L-Serine + 0.02 CDPdiacylglycerol (E coli) ⇌ CMP + H+ + 0.02 Phosphatidylserine (Ecoli) in the cytosol. Phosphatidylserine syntase (Ecoli), encoded by WP_022944175.1.
- H+ + 0.02 Phosphatidylserine (Ecoli) → CO2 + 0.02 Phosphatidylethanolamine (ecoli) in the cytosol. Phosphatidylserine decarboxylase (Ecoli) (EC 4.1.1.65), encoded by WP_022945602.1.
- 2 Acetyl-CoA ⇌ Acetoacetyl-CoA + CoA in the cytosol. Acetyl-CoA C-acetyltransferase (EC 2.3.1.9), encoded by fadI [WP_022944751_1] or WP_022944864.1.
- Acetoacetyl-CoA + H+ + NADH ⇌ (S)-3-Hydroxybutanoyl-CoA + NAD+ in the cytosol. 3-hydroxyacyl-CoA dehydrogenase (acetoacetyl-CoA) (EC 1.1.1.35), encoded by WP_022944750.1 or WP_022944863.1.
- (S)-3-Hydroxybutanoyl-CoA + NAD+ → Acetoacetyl-CoA + H+ + NADH in the cytosol. 3-hydroxyacyl-CoA dehydrogenase (acetoacetyl-CoA) (EC 1.1.1.35), encoded by WP_022944750.1 or WP_022944863.1 or WP_026110939.1.
- Acetoacetyl-CoA + CoA → 2 Acetyl-CoA in the cytosol. 3-ketoacyl-CoA thiolase (EC 2.3.1.9), encoded by WP_022944554.1 or fadI [WP_022944751_1] or WP_022944864.1.
- Acetyl-CoA + Butanoyl-CoA ⇌ 3-Oxohexanoyl-CoA + CoA in the cytosol. Acetyl-CoA C-acyltransferase (butanoyl-CoA) (r) (EC 2.3.1.9), encoded by fadI [WP_022944751_1] or WP_022944864.1.
- 3-Oxohexanoyl-CoA + H+ + NADH ⇌ (S)-3-Hydroxyhexanoyl-CoA + NAD+ in the cytosol. 3-hydroxyacyl-CoA dehydrogenase (3-oxohexanoyl-CoA) (EC 1.1.1.35), encoded by WP_022944750.1 or WP_022944863.1.
- (S)-3-Hydroxyhexanoyl-CoA + NAD+ → 3-Oxohexanoyl-CoA + H+ + NADH in the cytosol. 3-hydroxyacyl-CoA dehydrogenase (3-oxohexanoyl-CoA) (EC 1.1.1.35), encoded by WP_022944750.1 or WP_022944863.1 or WP_026110939.1.
- Acetyl-CoA + Hexanoyl-CoA (n-C6:0CoA) ⇌ 3-Oxooctanoyl-CoA + CoA in the cytosol. Acetyl-CoA C-acyltransferase (hexanoyl-CoA) (r) (EC 2.3.1.9), encoded by fadI [WP_022944751_1] or WP_022944864.1.
- 3-Oxooctanoyl-CoA + H+ + NADH ⇌ (S)-3-Hydroxyoctanoyl-CoA + NAD+ in the cytosol. 3-hydroxyacyl-CoA dehydrogenase (3-oxooctanoyl-CoA) (EC 1.1.1.35), encoded by WP_022944750.1 or WP_022944863.1.
- (S)-3-Hydroxyoctanoyl-CoA + NAD+ → 3-Oxooctanoyl-CoA + H+ + NADH in the cytosol. 3-hydroxyacyl-CoA dehydrogenase (3-oxooctanoyl-CoA) (EC 1.1.1.35), encoded by WP_022944750.1 or WP_022944863.1 or WP_026110939.1.
- Acetyl-CoA + Octanoyl-CoA (n-C8:0CoA) ⇌ 3-Oxodecanoyl-CoA + CoA in the cytosol. Acetyl-CoA C-acyltransferase (octanoyl-CoA) (r) (EC 2.3.1.9), encoded by fadI [WP_022944751_1] or WP_022944864.1.
- 3-Oxodecanoyl-CoA + H+ + NADH ⇌ (S)-3-Hydroxydecanoyl-CoA + NAD+ in the cytosol. 3-hydroxyacyl-CoA dehydrogenase (3-oxodecanoyl-CoA) (EC 1.1.1.35), encoded by WP_022944750.1 or WP_022944863.1.
- (S)-3-Hydroxydecanoyl-CoA ⇌ Trans-Dec-2-enoyl-CoA + H2O in the cytosol. 3-hydroxyacyl-CoA dehydratase (3-hydroxydecanoyl-CoA) (EC 4.2.1.74), encoded by WP_022944116.1 or ACXAEG_RS07030 [WP_022944551_1] or WP_022944750.1 or WP_022944863.1.
- Decanoyl-CoA (n-C10:0CoA) + FAD ⇌ Trans-Dec-2-enoyl-CoA + FADH2 in the cytosol. Acyl-CoA dehydrogenase (decanoyl-CoA) (EC 1.3.99.3), encoded by WP_022944552.1 or ACXAEG_RS18055 [WP_022945183_1] or WP_022946283.1 or fadE [WP_022946719_1].
- (S)-3-Hydroxydecanoyl-CoA + NAD+ → 3-Oxodecanoyl-CoA + H+ + NADH in the cytosol. 3-hydroxyacyl-CoA dehydrogenase (3-oxodecanoyl-CoA) (EC 1.1.1.35), encoded by WP_022944750.1 or WP_022944863.1 or WP_026110939.1.
- Acetyl-CoA + Dodecanoyl-CoA (n-C12:0CoA) ⇌ 3-Oxotetradecanoyl-CoA + CoA in the cytosol. Acetyl-CoA C-acyltransferase (dodecanoyl-CoA) (r) (EC 2.3.1.9), encoded by fadI [WP_022944751_1] or WP_022944864.1.
- 3-Oxotetradecanoyl-CoA + H+ + NADH ⇌ (S)-3-Hydroxytetradecanoyl-CoA + NAD+ in the cytosol. 3-hydroxyacyl-CoA dehydrogenase (3-oxotetradecanoyl-CoA) (EC 1.1.1.35), encoded by WP_022944750.1 or WP_022944863.1.
- (S)-3-Hydroxytetradecanoyl-CoA + NAD+ → 3-Oxotetradecanoyl-CoA + H+ + NADH in the cytosol. 3-hydroxyacyl-CoA dehydrogenase (3-oxotetradecanoyl-CoA) (EC 1.1.1.35), encoded by WP_022944750.1 or WP_022944863.1 or WP_026110939.1.
- Acetyl-CoA + Tetradecanoyl-CoA (n-C14:0CoA) ⇌ 3-Oxohexadecanoyl-CoA + CoA in the cytosol. Acetyl-CoA C-acyltransferase (tetradecanoyl-CoA) (r) (EC 2.3.1.9), encoded by fadI [WP_022944751_1] or WP_022944864.1.
- 3-Oxohexadecanoyl-CoA + H+ + NADH ⇌ (S)-3-Hydroxyhexadecanoyl-CoA + NAD+ in the cytosol. 3-hydroxyacyl-CoA dehydrogenase (3-oxohexadecanoyl-CoA) (EC 1.1.1.35), encoded by WP_022944750.1 or WP_022944863.1.
- (S)-3-Hydroxyhexadecanoyl-CoA + NAD+ → 3-Oxohexadecanoyl-CoA + H+ + NADH in the cytosol. 3-hydroxyacyl-CoA dehydrogenase (3-oxohexadecanoyl-CoA) (EC 1.1.1.35), encoded by WP_022944750.1 or WP_022944863.1 or WP_026110939.1.
- 3-Oxooctadecanoyl-CoA + CoA ⇌ Acetyl-CoA + Palmitoyl-CoA (n-C16:0CoA) in the cytosol. Acetyl-CoA acyltransferase (hexadecanoyl-CoA), (r), encoded by fadI [WP_022944751_1] or WP_022944864.1.
- Acetyl-CoA + ATP + Bicarbonate → ADP + H+ + Malonyl-CoA + Phosphate in the cytosol. Acetyl-CoA carboxylase (EC 6.4.1.2), encoded by WP_022945652.1 and WP_022946049.1 and accC [WP_022946050_1] and WP_022946673.1.
- 3-Oxododecanoyl-CoA + CoA → Acetyl-CoA + Decanoyl-CoA (n-C10:0CoA) in the cytosol. Acetyl-CoA C-acyltransferase (decanoyl-CoA) (r) (EC 2.3.1.9), encoded by fadI [WP_022944751_1] or WP_022944864.1.
- 3-Oxododecanoyl-CoA + H+ + NADH ⇌ (S)-3-Hydroxydodecanoyl-CoA + NAD+ in the cytosol. 3-hydroxyacyl-CoA dehydrogenase (3-oxododecanoyl-CoA) (EC 1.1.1.35), encoded by WP_022944750.1 or WP_022944863.1.
- (S)-3-Hydroxydodecanoyl-CoA + NAD+ → 3-Oxododecanoyl-CoA + H+ + NADH in the cytosol. 3-hydroxyacyl-CoA dehydrogenase (3-oxododecanoyl-CoA) (EC 1.1.1.35), encoded by WP_022944750.1 or WP_022944863.1 or WP_026110939.1.
- 3-Oxooctadecanoyl-CoA + H+ + NADH ⇌ (S)-3-Hydroxyoctadecanoyl-CoA + NAD+ in the cytosol. 3-hydroxyacyl-CoA dehydrogenase (3-oxooctadecanoyl-CoA), peroxisomal (EC 1.1.1.35), encoded by WP_022944750.1 or WP_022944863.1.
- (S)-3-Hydroxyoctadecanoyl-CoA + NAD+ → 3-Oxooctadecanoyl-CoA + H+ + NADH in the cytosol. 3-hydroxyacyl-CoA dehydrogenase (3-oxooctadecanoyl-CoA) (EC 1.1.1.35), encoded by WP_022944750.1 or WP_022944863.1 or WP_026110939.1.

Genes: fadI, WP_022944864.1, WP_022945652.1, WP_022946049.1, accC, WP_022946673.1, WP_022944552.1, ACXAEG_RS18055, WP_022946283.1, fadE, WP_022943859.1, WP_022943862.1, fabB, WP_026111037.1, ACXAEG_RS07030, WP_022944863.1, WP_026110939.1, WP_022946758.1, WP_022944750.1, WP_022944116.1, WP_022945955.1, fabG, WP_022944554.1, WP_022945958.1, acpP, WP_022944319.1, WP_081604454.1, WP_022943550.1, pgsA, WP_022945602.1, WP_022944175.1